Protoporphyrin-IX biosynthesis in Humidesulfovibrio mexicanus

Class: Porphyrin-containing compound metabolism. Proteins placed by automatic annotation (unreviewed entries).

Sub-pathway: 5-aminolevulinate from L-glutamyl-tRNA(Glu)
Step 1 of 2: glutamyl-tRNA reductase (EC 1.2.1.70). Genes: hemA (SAMN04488503_0047, A0A239D220)
  (S)-4-amino-5-oxopentanoate + tRNA(Glu) + NADP(+) = L-glutamyl-tRNA(Glu) + NADPH + H(+) [RHEA:12344]
Step 2 of 2: glutamate-1-semialdehyde 2,1-aminomutase (EC 5.4.3.8). Genes: hemL (SAMN04488503_2539, A0A239BF42)
  (S)-4-amino-5-oxopentanoate = 5-aminolevulinate [RHEA:14265]

Sub-pathway: coproporphyrinogen-III from 5-aminolevulinate
Step 1 of 4: porphobilinogen synthase (EC 4.2.1.24). Genes: SAMN04488503_1364 (A0A238ZAW9)
  2 5-aminolevulinate = porphobilinogen + 2 H2O + H(+) [RHEA:24064]
Step 2 of 4: hydroxymethylbilane synthase (EC 2.5.1.61). Genes: hemC (SAMN04488503_1128, A0A238Z181)
  4 porphobilinogen + H2O = hydroxymethylbilane + 4 NH4(+) [RHEA:13185]
